A KEGG organism pathway
Organism: Dermochelys coriacea (leatherback sea turtle) (Eukaryotes > Animals > Reptiles > Testudines)
The steps and any description are KEGG's general ones. This genome's genes are matched to them by orthology.

Reaction sequence 1:
(1) Lactosylceramide => Lc3Cer. UDP-N-acetyl-D-glucosamine + Lactosylceramide <=> UDP + Lc3Cer (R05971, EC 2.4.1.206). Catalysed by beta-1,3-N-acetylglucosaminyltransferase 5: B3GNT5 (119861223).
(2) Lc3Cer => Lc4Cer. UDP-D-galactose + Lc3Cer <=> UDP + Lc4Cer (R06006, EC 2.4.1.86). Catalysed by beta-1,3-galactosyltransferase 5: B3GALT5 (119850133); beta-1,3-galactosyltransferase 1: B3GALT1 (119863829); beta-1,3-galactosyltransferase 2: 119846015, 119859880, 119860397.

Further reactions:
* Lc3Cer => Paragloboside. UDP-D-galactose + Lc3Cer <=> UDP + Paragloboside (R05977, EC 2.4.1.275, 2.4.1.-). Catalysed by beta-1,4-galactosyltransferase 1: B4GALT1 (119855468); beta-1,4-galactosyltransferase 2: B4GALT2 (119860456); beta-1,4-galactosyltransferase 3: B4GALT3 (119847685), 119847973, 119852559; beta-1,4-galactosyltransferase 4: B4GALT4 (119852571).
* Lc4Cer => 3'-isoLM1. CMP-N-acetylneuraminate + Lc4Cer <=> CMP + 3'-isoLM1 (R06153, EC 2.4.3.6). Catalysed by N-acetyllactosaminide alpha-2,3-sialyltransferase (sialyltransferase 6): ST3GAL3 (119860395); beta-galactoside alpha-2,3-sialyltransferase (sialyltransferase 4C): ST3GAL4 (119846641).
* 3'-isoLM1 => Fuc-3'-isoLM1. GDP-L-fucose + 3'-isoLM1 <=> GDP + Fuc-3'-isoLM1 (R06165, EC 2.4.1.65). Catalysed by galactoside 3(4)-fucosyltransferase 3: 119848411.
* Lc4Cer => Fuc-Lc4Cer. GDP-L-fucose + Lc4Cer <=> GDP + Fuc-Lc4Cer (R06155, EC 2.4.1.65). Catalysed by galactoside 3(4)-fucosyltransferase 3: 119848411.
* Lc4Cer => IV2Fuc-Lc4Cer. GDP-L-fucose + Lc4Cer <=> GDP + IV2Fuc-Lc4Cer (R06156, EC 2.4.1.69). Catalysed by galactoside 2-L-fucosyltransferase 1/2: 119847267, 119847277, 119847460, 119847462.
* IV2Fuc-Lc4Cer => IV2Fuc,III4Fuc-Lc4Cer. GDP-L-fucose + IV2Fuc-Lc4Cer <=> GDP + IV2Fuc,III4Fuc-Lc4Cer (R06163, EC 2.4.1.65). Catalysed by galactoside 3(4)-fucosyltransferase 3: 119848411.
* IV2Fuc-Lc4Cer => Type IA glycolipid. UDP-N-acetyl-D-galactosamine + IV2Fuc-Lc4Cer <=> UDP + Type IA glycolipid (R06167, EC 2.4.1.40). Catalysed by histo-blood group ABO system transferase: 119841969, ABO (119844210).
* Type IA glycolipid => ALeb glycolipid. GDP-L-fucose + Type IA glycolipid <=> GDP + ALeb glycolipid (R06162, EC 2.4.1.65). Catalysed by galactoside 3(4)-fucosyltransferase 3: 119848411.
* IV2Fuc-Lc4Cer => Type IB glycolipid. UDP-D-galactose + IV2Fuc-Lc4Cer <=> UDP + Type IB glycolipid (R06168, EC 2.4.1.37). Catalysed by histo-blood group ABO system transferase: 119841969, ABO.
* Type IB glycolipid => BLeb glycolipid. GDP-L-fucose + Type IB glycolipid <=> GDP + BLeb glycolipid (R06164, EC 2.4.1.65). Catalysed by galactoside 3(4)-fucosyltransferase 3: 119848411.
* Lc4Cer => (Gal)3 (Glc)1 (GlcNAc)1 (Cer)1. UDP-D-galactose + Lc4Cer <=> UDP + G00038 (R06169, EC 2.4.1.87). Catalysed by N-acetyllactosaminide 3-alpha-galactosyltransferase: 119844080.
* (Gal)3 (Glc)1 (GlcNAc)1 (Cer)1 => Type IB glycolipid. GDP-L-fucose + G00038 <=> GDP + Type IB glycolipid (R06170, EC 2.4.1.69). Catalysed by galactoside 2-L-fucosyltransferase 1/2: 119847267, 119847277, 119847460, 119847462.
* Paragloboside => nLc5Cer. UDP-N-acetyl-D-glucosamine + Paragloboside <=> UDP + nLc5Cer (R05975, EC 2.4.1.149). Catalysed by N-acetyllactosaminide beta-1,3-N-acetylglucosaminyltransferase: B3GNT2 (119853917), 119858270; beta-1,3-N-acetylglucosaminyltransferase 3: B3GNT3 (119848387); beta-1,3-N-acetylglucosaminyltransferase 4: B3GNT4 (119843521).
* nLc5Cer => nLc6Cer. UDP-D-galactose + nLc5Cer <=> UDP + nLc6Cer (R06033, EC 2.4.1.-). Catalysed by beta-1,4-galactosyltransferase 1: B4GALT1; beta-1,4-galactosyltransferase 3: B4GALT3, 119847973, 119852559; beta-1,4-galactosyltransferase 4: B4GALT4.
* nLc6Cer => nLc7Cer. UDP-N-acetyl-D-glucosamine + nLc6Cer <=> UDP + nLc7Cer (R05974, EC 2.4.1.149). Catalysed by N-acetyllactosaminide beta-1,3-N-acetylglucosaminyltransferase: B3GNT2, 119858270; beta-1,3-N-acetylglucosaminyltransferase 3: B3GNT3.
* nLc6Cer => VI2Fuc-nLc6. GDP-L-fucose + nLc6Cer <=> GDP + VI2Fuc-nLc6 (R06035, EC 2.4.1.69). Catalysed by galactoside 2-L-fucosyltransferase 1/2: 119847267, 119847277, 119847460, 119847462.
* VI2Fuc-nLc6 => (Gal)3 (Glc)1 (GlcNAc)2 (LFuc)2 (Cer)1. GDP-L-fucose + VI2Fuc-nLc6 <=> GDP + G00081 (R06076, EC 2.4.1.152, 2.4.1.65). Catalysed by galactoside 3(4)-fucosyltransferase 3: 119848411; 4-galactosyl-N-acetylglucosaminide 3-alpha-L-fucosyltransferase: FUT9 (119852508); galactoside alpha-1,3-fucosyltransferase 4: FUT4 (119850140).
* (Gal)3 (Glc)1 (GlcNAc)2 (LFuc)2 (Cer)1 => Trifucosyl Lewis y. GDP-L-fucose + G00081 <=> GDP + Trifucosyl Lewis y (R06227, EC 2.4.1.152, 2.4.1.65, 2.4.1.-). Catalysed by galactoside 3(4)-fucosyltransferase 3: 119848411; 4-galactosyl-N-acetylglucosaminide 3-alpha-L-fucosyltransferase: FUT9; galactoside alpha-1,3-fucosyltransferase 4: FUT4.
* VI2Fuc-nLc6 => (Gal)4 (Glc)1 (GlcNAc)2 (LFuc)1 (Cer)1. UDP-D-galactose + VI2Fuc-nLc6 <=> UDP + G00083 (R06190, EC 2.4.1.37). Catalysed by histo-blood group ABO system transferase: 119841969, ABO.
* VI2Fuc-nLc6 => (Gal)3 (GalNAc)1 (Glc)1 (GlcNAc)2 (LFuc)1 (Cer)1. UDP-N-acetyl-D-galactosamine + VI2Fuc-nLc6 <=> UDP + G00072 (R06193, EC 2.4.1.40). Catalysed by histo-blood group ABO system transferase: 119841969, ABO.
* nLc6Cer => VI3NeuAc-nLc6Cer. CMP-N-acetylneuraminate + nLc6Cer <=> CMP + VI3NeuAc-nLc6Cer (R06037, EC 2.4.3.6). Catalysed by N-acetyllactosaminide alpha-2,3-sialyltransferase (sialyltransferase 10): ST3GAL6 (119844027).
* nLc6Cer => V3Fuc-nLc6Cer. GDP-L-fucose + nLc6Cer <=> GDP + V3Fuc-nLc6Cer (R06038, EC 2.4.1.152, 2.4.1.65, 2.4.1.-). Catalysed by galactoside 3(4)-fucosyltransferase 3: 119848411; 4-galactosyl-N-acetylglucosaminide 3-alpha-L-fucosyltransferase: FUT9; galactoside alpha-1,3-fucosyltransferase 4: FUT4.
* V3Fuc-nLc6Cer => V3Fuc,III3Fuc-nLc6Cer. GDP-L-fucose + V3Fuc-nLc6Cer <=> GDP + V3Fuc,III3Fuc-nLc6Cer (R06221, EC 2.4.1.152, 2.4.1.65, 2.4.1.-). Catalysed by galactoside 3(4)-fucosyltransferase 3: 119848411; 4-galactosyl-N-acetylglucosaminide 3-alpha-L-fucosyltransferase: FUT9; galactoside alpha-1,3-fucosyltransferase 4: FUT4.
* nLc6Cer => (Gal)3 (Glc)1 (GlcNAc)3 (Cer)1. UDP-N-acetyl-D-glucosamine + nLc6Cer <=> UDP + G00077 (R06189, EC 2.4.1.150). Catalysed by N-acetyllactosaminide beta-1,6-N-acetylglucosaminyltransferase: 119851432, 119852310.
* nLc6Cer => III3Fuc-nLc6Cer. GDP-L-fucose + nLc6Cer <=> GDP + III3Fuc-nLc6Cer (R06230, EC 2.4.1.152, 2.4.1.65, 2.4.1.-). Catalysed by galactoside 3(4)-fucosyltransferase 3: 119848411; 4-galactosyl-N-acetylglucosaminide 3-alpha-L-fucosyltransferase: FUT9; galactoside alpha-1,3-fucosyltransferase 4: FUT4.
* Paragloboside => IV3Gala-nLc4-Cer. UDP-D-galactose + Paragloboside <=> UDP + IV3Gala-nLc4-Cer (R05978, EC 2.4.1.87). Catalysed by N-acetyllactosaminide 3-alpha-galactosyltransferase: 119844080.
* IV3Gala-nLc4-Cer => Type II B antigen. GDP-L-fucose + IV3Gala-nLc4-Cer <=> GDP + Type II B antigen (R06027, EC 2.4.1.-). Catalysed by galactoside 2-L-fucosyltransferase 1/2: 119847267, 119847277, 119847460, 119847462.
* Type II B antigen => III3,IV2Fuca,IV3Gala-nLc4-Cer. Type II B antigen + GDP-L-fucose <=> III3,IV2Fuca,IV3Gala-nLc4-Cer + GDP (R13174, EC 2.4.1.65). Catalysed by galactoside 3(4)-fucosyltransferase 3: 119848411.
* Paragloboside => IV2Fuc-nLc4Cer. GDP-L-fucose + Paragloboside <=> GDP + IV2Fuc-nLc4Cer (R06024, EC 2.4.1.69). Catalysed by galactoside 2-L-fucosyltransferase 1/2: 119847267, 119847277, 119847460, 119847462.
* IV2Fuc-nLc4Cer => Type II B antigen. UDP-D-galactose + IV2Fuc-nLc4Cer <=> UDP + Type II B antigen (R06029, EC 2.4.1.37). Catalysed by histo-blood group ABO system transferase: 119841969, ABO.
* IV2Fuc-nLc4Cer => III3,IV2Fuc-nLc4Cer. GDP-L-fucose + IV2Fuc-nLc4Cer <=> GDP + III3,IV2Fuc-nLc4Cer (R06095, EC 2.4.1.152, 2.4.1.65, 2.4.1.-). Catalysed by galactoside 3(4)-fucosyltransferase 3: 119848411; 4-galactosyl-N-acetylglucosaminide 3-alpha-L-fucosyltransferase: FUT9; galactoside alpha-1,3-fucosyltransferase 4: FUT4.
* IV2Fuc-nLc4Cer => Type II A antigen. UDP-N-acetyl-D-galactosamine + IV2Fuc-nLc4Cer <=> UDP + Type II A antigen (R06187, EC 2.4.1.40). Catalysed by histo-blood group ABO system transferase: 119841969, ABO.
* Type II A antigen => III3,IV2Fuca,IV3GalNAca-nLc4-Cer. Type II A antigen + GDP-L-fucose <=> III3,IV2Fuca,IV3GalNAca-nLc4-Cer + GDP (R13173, EC 2.4.1.65). Catalysed by galactoside 3(4)-fucosyltransferase 3: 119848411.
* Paragloboside => III3Fuc-nLc4Cer. GDP-L-fucose + Paragloboside <=> GDP + III3Fuc-nLc4Cer (R06025, EC 2.4.1.152, 2.4.1.65, 2.4.1.-). Catalysed by galactoside 3(4)-fucosyltransferase 3: 119848411; 4-galactosyl-N-acetylglucosaminide 3-alpha-L-fucosyltransferase: FUT9; galactoside alpha-1,3-fucosyltransferase 4: FUT4.
* Paragloboside => Sialyl-3-paragloboside. CMP-N-acetylneuraminate + Paragloboside <=> CMP + Sialyl-3-paragloboside (R06026, EC 2.4.3.6). Catalysed by N-acetyllactosaminide alpha-2,3-sialyltransferase (sialyltransferase 10): ST3GAL6.
* Sialyl-3-paragloboside => 3',8'-LD1. CMP-N-acetylneuraminate + Sialyl-3-paragloboside <=> CMP + 3',8'-LD1 (R06032, EC 2.4.3.8). Catalysed by alpha-N-acetylneuraminate alpha-2,8-sialyltransferase (sialyltransferase 8A): ST8SIA1 (119850214).
* Sialyl-3-paragloboside => IV3NeuAc,III3Fuc-nLc4Cer. GDP-L-fucose + Sialyl-3-paragloboside <=> GDP + IV3NeuAc,III3Fuc-nLc4Cer (R06075, EC 2.4.1.65, 2.4.1.-). Catalysed by galactoside 3(4)-fucosyltransferase 3: 119848411; galactoside alpha-1,3-fucosyltransferase 4: FUT4; galactoside alpha-1,3-fucosyltransferase 7: FUT7 (119844016).
* Sialyl-3-paragloboside => IV4GalNAcb-SPG ganglioside. Sialyl-3-paragloboside + UDP-N-acetyl-D-galactosamine <=> IV4GalNAcb-SPG ganglioside + UDP (R13169, EC 2.4.1.165). Catalysed by beta-1,4-N-acetylgalactosaminyltransferase 2: 119849007, 119849119.
* Paragloboside => IV4Gala-nLc4-Cer. UDP-D-galactose + Paragloboside <=> UDP + IV4Gala-nLc4-Cer (R11375, EC 2.4.1.228). Catalysed by lactosylceramide 4-alpha-galactosyltransferase: A4GALT (119849626).
* Paragloboside => PX2. UDP-N-acetyl-D-galactosamine + Paragloboside <=> UDP + PX2 (R11378, EC 2.4.1.79). Catalysed by galactosylgalactosylglucosylceramide beta-D-acetylgalactosaminyltransferase: B3GALNT1 (119860888).
* Gal-TypeIIA glycolipid => Type IIIH glycolipid. GDP-L-fucose + Gal-TypeIIA glycolipid <=> GDP + Type IIIH glycolipid (R06031, EC 2.4.1.69). Catalysed by galactoside 2-L-fucosyltransferase 1/2: 119847267, 119847277, 119847460, 119847462.
* Type IIIH glycolipid => Type IIIA glycolipid. UDP-N-acetyl-D-galactosamine + Type IIIH glycolipid <=> UDP + Type IIIA glycolipid (R06197, EC 2.4.1.40). Catalysed by histo-blood group ABO system transferase: 119841969, ABO.
* nLc8Cer => (Gal)4 (Glc)1 (GlcNAc)3 (LFuc)1 (Cer)1. GDP-L-fucose + nLc8Cer <=> GDP + G00084 (R06039, EC 2.4.1.152, 2.4.1.65, 2.4.1.-). Catalysed by galactoside 3(4)-fucosyltransferase 3: 119848411; 4-galactosyl-N-acetylglucosaminide 3-alpha-L-fucosyltransferase: FUT9; galactoside alpha-1,3-fucosyltransferase 4: FUT4.
* (Gal)4 (Glc)1 (GlcNAc)3 (LFuc)1 (Cer)1 => (Gal)4 (Glc)1 (GlcNAc)3 (LFuc)2 (Cer)1. GDP-L-fucose + G00084 <=> GDP + G00085 (R06222, EC 2.4.1.152, 2.4.1.65, 2.4.1.-). Catalysed by galactoside 3(4)-fucosyltransferase 3: 119848411; 4-galactosyl-N-acetylglucosaminide 3-alpha-L-fucosyltransferase: FUT9; galactoside alpha-1,3-fucosyltransferase 4: FUT4.
* (Gal)4 (Glc)1 (GlcNAc)3 (LFuc)2 (Cer)1 => (Gal)4 (Glc)1 (GlcNAc)3 (LFuc)3 (Cer)1. GDP-L-fucose + G00085 <=> GDP + G00086 (R06224, EC 2.4.1.152, 2.4.1.65, 2.4.1.-). Catalysed by galactoside 3(4)-fucosyltransferase 3: 119848411; 4-galactosyl-N-acetylglucosaminide 3-alpha-L-fucosyltransferase: FUT9; galactoside alpha-1,3-fucosyltransferase 4: FUT4.
* (Gal)4 (GalNAc)1 (Glc)1 (GlcNAc)2 (LFuc)1 (Cer)1 => (Gal)4 (GalNAc)1 (Glc)1 (GlcNAc)2 (LFuc)2 (Cer)1. GDP-L-fucose + G00073 <=> GDP + G00074 (R06041, EC 2.4.1.69). Catalysed by galactoside 2-L-fucosyltransferase 1/2: 119847267, 119847277, 119847460, 119847462.
* (Gal)4 (GalNAc)1 (Glc)1 (GlcNAc)2 (LFuc)2 (Cer)1 => Type IIIAb. UDP-N-acetyl-D-galactosamine + G00074 <=> UDP + Type IIIAb (R06191, EC 2.4.1.40). Catalysed by histo-blood group ABO system transferase: 119841969, ABO.
* GDP-L-fucose + iso-nLc8Cer <=> GDP + Monofucosyllactoisooctaosylceramide (R06085, EC 2.4.1.69). Catalysed by galactoside 2-L-fucosyltransferase 1/2: 119847267, 119847277, 119847460, 119847462.
* GDP-L-fucose + Monofucosyllactoisooctaosylceramide <=> GDP + G00079 (R06086, EC 2.4.1.69). Catalysed by galactoside 2-L-fucosyltransferase 1/2: 119847267, 119847277, 119847460, 119847462.
* GDP-L-fucose + iso-nLc8Cer <=> GDP + Monofucosyllactoisooctaosylceramide (R06089, EC 2.4.1.69). Catalysed by galactoside 2-L-fucosyltransferase 1/2: 119847267, 119847277, 119847460, 119847462.
* GDP-L-fucose + Monofucosyllactoisooctaosylceramide <=> GDP + G00079 (R06090, EC 2.4.1.69). Catalysed by galactoside 2-L-fucosyltransferase 1/2: 119847267, 119847277, 119847460, 119847462.

The pathway described above: Glycosphingolipid biosynthesis - lacto and neolacto series - Dermochelys coriacea (leatherback sea turtle)
KEGG pathway dcc00601
Class: Metabolism > Glycan biosynthesis and metabolism

Modules complete in this genome:
* Glycosphingolipid biosynthesis, lacto-series, LacCer => Lc4Cer (M00070)
* Glycosphingolipid biosynthesis, neolacto-series, LacCer => nLc4Cer (M00071)
